A KEGG organism pathway
Organism: Candidatus Brevifilum fermentans (Prokaryotes > Bacteria > Chloroflexota > Brevifilum)
Derived from the reference map by orthology, which does not show that the pathway is active here.
Only part of this genome's gene assignments is listed here.

[Reactions]
- L-Glutamate => 2-Oxoglutarate. L-Glutamate + NAD+ + H2O <=> 2-Oxoglutarate + Ammonia + NADH + H+ (R00243, EC 1.4.1.2). Catalysed by glutamate dehydrogenase: gdhA (CFX1CAM_0132).
- Taurine => 5-L-Glutamyl-taurine. (5-L-Glutamyl)-peptide + Taurine <=> Peptide + 5-L-Glutamyl-taurine (R01687, EC 2.3.2.2). Catalysed by gamma-glutamyltranspeptidase / glutathione hydrolase: CFX1CAM_1350.

The pathway described above: Taurine and hypotaurine metabolism - Candidatus Brevifilum fermentans
KEGG pathway abat00430
Class: Metabolism > Metabolism of other amino acids
